GDP-L-fucose biosynthesis via de novo pathway in Strigomonas culicis

Class: Nucleotide-sugar biosynthesis. Proteins placed by automatic annotation (unreviewed entries).

Other members. Genes: STCU_01813 (S9UZE3), STCU_01463 (S9V0X0)
